Organism: Calamus simplicifolius
Source: MapMan bin assignment (PLAZA 5.0)

Genes assigned to this bin (1):
- CALSI_Maker00044818

MapMan bin: Amino acid metabolism > degradation > branched-chain amino acid > valine > methylmalonate-semialdehyde dehydrogenase
Identifier: 4.2.7.6.2
Parent bin: Amino acid metabolism > degradation > branched-chain amino acid > valine
